Acrylamide biotransformation and exposure biomarkers
Organism: Pan troglodytes. WikiPathways WP4233.
This pathway was inferred from Homo sapiens pathway WP4233.gpml (WP4233_r140855) with a 100.0% conversion rate.
Classified as: kidney cell; glutathione conjugates processing - the mercapturic acid pathway; phase I biotransformation pathway via cytochrome P450; classic metabolic pathway; hepatocyte

Acrylamide (AA) is absorbed from the gastrointestinal tract and is converted to toxic glycidamide (GA) by cytochrome P450 2E1. Both AA and GA are coupled with glutathione (GSH) in the liver to form conjugates that are metabolized in the kidney and urinary tract to form modified merbapturic acids (AAMA and GAMA) that serve as biomarkers for AA in urine. Meanwhile, haemoglobin adducts are formed in the blood, including AA-Valine and GA-Valine. Genotoxic and carcinogenic activity is mediated by GA and the formation of DNA adducts with guanine and adenosine.

How the pathway is wired (the order is not curated; it follows the arrows of the diagram):
1. Acrylamide (AA) + Valine leads to AA-Val
2. Acrylamide (AA) leads to Glycidamide (GA) (catalysed by CYP2E1)
3. Acrylamide (AA) + Glutathione leads to AA-GSH
4. Glycidamide (GA) + Valine leads to GA-Val
5. Glycidamide (GA) leads to N7-GA-Guanine
6. Glycidamide (GA) leads to N3-GA-Adenosine
7. Glycidamide (GA) + Glutathione leads to GA-GSH
8. GA-GSH leads to GAMA
9. AA-GSH leads to AAMA

Members (1): CYP2E1

Compounds: Acrylamide (AA) (CHEBI:28619), AAMA (Chemspider 138886), N7-GA-Guanine, AA-GSH, Glutathione (CHEBI:16856), AA-Val (Chemspider 29332409), Valine (CHEBI:16414), Glycidamide (GA) (PubChem-compound 91550), GAMA (Chemspider 57262168), GA-Val (Chemspider 28573496), N3-GA-Adenosine, GA-GSH

Diagram labels: Blood biomarkers; Genotoxicity and carcinogenicity; Liver; DNA; Urinary biomarkers; Kidney and Urinary Tract
References:
- Rietjens IMCM et al. (2018) Exposure assessment of process-related contaminants in food by biomarker monitoring. Arch Toxicol. PMID 29302712